One subsystem of Path2Models BMID000000141072, a genome-scale metabolic model of Podospora anserina (strain S / ATCC MYA-4624 / DSM 980 / FGSC 10383): 2 reactions and 3 genes.
The model assigns no subsystems; reactions are grouped by the KEGG pathway of their KEGG reaction, so a group may be only a fragment of its pathway. Arrows are two-way because the pipeline did not curate directions.

1. Trihexosylceramide N-acetylhexosaminohydrolase, EC 3.2.1.52
   H2O + N-acetyl-beta-D-galactosaminyl-(1->3)-alpha-D-galactosyl-(1->4)-beta-D-galactosyl-(1->4)-beta-D-glucosyl-(1<->1)-ceramide <-> N-acetyl-D-galactosamine + alpha-D-galactosyl-(1->4)-beta-D-galactosyl-(1->4)-D-glucosyl-(1<->1)-ceramide  (intracellular)
   Genes: PODANS_1_9530 [PODANSg5649]

2. Trihexosylceramide galactohydrolase, EC 3.2.1.22, 3.2.1.47
   lactosyl-N-acylsphingosine + D-galactopyranose <-> H2O + alpha-D-galactosyl-(1->4)-beta-D-galactosyl-(1->4)-D-glucosyl-(1<->1)-ceramide  (intracellular)
   Genes: PODANS_5_6680 [PODANSg2195] or PODANS_6_7390 [PODANSg7693]

Subsystem: Glycosphingolipid biosynthesis - globo series